Glycolysis in Francisella uliginis

Class: Carbohydrate degradation. Proteins placed by automatic annotation (unreviewed entries).

Sub-pathway: D-glyceraldehyde 3-phosphate and glycerone phosphate from D-glucose
Step 2 of 4: glucose-6-phosphate isomerase (EC 5.3.1.9). Genes: pgi (F7310_04640, A0A1L4BS78)
  alpha-D-glucose 6-phosphate = beta-D-fructose 6-phosphate [RHEA:11816]
Step 4 of 4: fructose-bisphosphate aldolase (EC 4.1.2.13). Genes: F7310_07290 (A0A1L4BTN4)
  beta-D-fructose 1,6-bisphosphate = D-glyceraldehyde 3-phosphate + dihydroxyacetone phosphate [RHEA:14729]

Sub-pathway: D-glyceraldehyde 3-phosphate from glycerone phosphate
Step 1 of 1: triose-phosphate isomerase (EC 5.3.1.1). Genes: tpiA (F7310_09320, A0A1L4BUM1)
  D-glyceraldehyde 3-phosphate = dihydroxyacetone phosphate [RHEA:18585]

Sub-pathway: pyruvate from D-glyceraldehyde 3-phosphate
Step 2 of 5: phosphoglycerate kinase (EC 2.7.2.3). Genes: pgk (F7310_07300, A0A1L4BTJ7)
  (2R)-3-phosphoglycerate + ATP = (2R)-3-phospho-glyceroyl phosphate + ADP [RHEA:14801]
Step 3 of 5: phosphoglycerate mutase (2,3-diphosphoglycerate-dependent) (EC 5.4.2.11); phosphoglycerate mutase (2,3-diphosphoglycerate-independent) (EC 5.4.2.12). Genes: gpmI (F7310_07085, A0A1L4BTJ0)
  (2R)-2-phosphoglycerate = (2R)-3-phosphoglycerate [RHEA:15901]
Step 4 of 5: phosphopyruvate hydratase (EC 4.2.1.11). Genes: eno (F7310_03290, A0A1L4BRH4)
  (2R)-2-phosphoglycerate = phosphoenolpyruvate + H2O [RHEA:10164]
Step 5 of 5: pyruvate kinase (EC 2.7.1.40). Genes: F7310_07295 (A0A1L4BTL8)
  pyruvate + ATP = phosphoenolpyruvate + ADP + H(+) [RHEA:18157]
